# ABC transporters - Pseudohalocynthiibacter aestuariivivens
KEGG pathway paed02010
Organism: Pseudohalocynthiibacter aestuariivivens (Prokaryotes > Bacteria > Alphaproteobacteria > Pseudohalocynthiibacter)
Derived from the reference map by orthology, which does not show that the pathway is active here.
Class: Environmental Information Processing > Membrane transport

Interactions and regulation (reference wiring, genes placed by orthology)
Key: -> activation, -| inhibition, => induced expression, =| repressed expression, --- binding, -+- dissociation, ..> indirect effect, -/- lost interaction, ... state change.
Orthophosphate is linked to the complex of G5B38_02570 [pstB] + pstA + pstC + G5B38_02585 [pstS]/G5B38_11580 [pstS] (relation type not given)
Tungstate is linked to the complex of G5B38_13900 [tupC] + G5B38_13895 [tupB] + G5B38_01455 [tupA] (relation type not given)
Orthophosphoric monoester is linked to the complex of phnC + phnE/G5B38_14155 [phnE] + phnD/G5B38_14140 [phnD] (relation type not given)
Taurine is linked to the complex of G5B38_09485 [tauB] + G5B38_09490 [tauC] + G5B38_09480 [tauA] (relation type not given)
4-Amino-5-hydroxymethyl-2-methylpyrimidine/N-Formyl-4-amino-5-aminomethyl-2-methylpyrimidine is linked to the complex of G5B38_06885 [thiZ] + G5B38_06890 [thiX] + G5B38_06875 [thiY] (relation type not given)
Spermidine/Putrescine is linked to the complex of G5B38_04895 [potA] group (G5B38_04895 [potA], G5B38_12635 [potA], G5B38_17200 [potA], G5B38_17245 [potA], G5B38_17390 [potA], G5B38_20505 [potA]) + G5B38_04900 [potB] group (G5B38_04900 [potB], G5B38_12630 [potB], G5B38_17205 [potB], G5B38_17230 [potB], G5B38_17380 [potB], G5B38_20500 [potB], G5B38_20960 [potB]) + G5B38_04905 [potC] group (G5B38_04905 [potC], G5B38_12625 [potC], G5B38_17210 [potC], G5B38_17235 [potC], G5B38_17385 [potC], G5B38_20495 [potC], G5B38_20955 [potC]) + G5B38_03585 [potD] group (G5B38_03585 [potD], G5B38_04910 [potD], G5B38_12640 [potD], G5B38_17195 [potD], G5B38_17240 [potD], G5B38_17375 [potD], G5B38_20490 [potD], G5B38_20950 [potD]) (relation type not given)
Fe3+ is linked to the complex of G5B38_01325 [afuC]/G5B38_02880 [afuC]/G5B38_20695 [afuC] + G5B38_01330 [afuB]/G5B38_05845 [afuB]/G5B38_20690 [afuB] + G5B38_01320 [afuA]/G5B38_08640 [afuA]/G5B38_20685 [afuA] (relation type not given)
Molybdate is linked to the complex of modC + modB + modA (relation type not given)
L-Amino acid is linked to the complex of G5B38_01340 [aapP]/G5B38_09210 [aapP]/G5B38_14665 [aapP] + G5B38_09205 [aapM]/G5B38_14660 [aapM] + G5B38_09200 [aapQ]/G5B38_14655 [aapQ] + G5B38_09195 [aapJ]/G5B38_14650 [aapJ] (relation type not given)
Putrescine is linked to the complex of G5B38_12820 [potI] + G5B38_12830 [potG] + G5B38_09910 [potF]/G5B38_12835 [potF] + G5B38_12825 [potH] (relation type not given)
L-Arginine/L-Ornithine is linked to the complex of G5B38_10885 [aotP] + G5B38_10875 [aotQ] + G5B38_10870 [aotM] + G5B38_10880 [aotJ] (relation type not given)
S-Methyl-L-cysteine is linked to the complex of G5B38_14520 [yxeO] + G5B38_14525 [yxeN] + G5B38_14530 [yxeM] (relation type not given)
Betaine/Choline/L-Proline is linked to the complex of G5B38_01500 [proV] group (G5B38_01500 [proV], G5B38_03250 [proV], G5B38_06480 [proV], G5B38_06510 [proV], G5B38_06690 [proV], G5B38_08395 [proV], G5B38_12450 [proV], G5B38_14830 [proV], G5B38_19370 [proV], G5B38_21570 [proV]) + G5B38_01505 [proW] group (G5B38_01505 [proW], G5B38_03255 [proW], G5B38_06485 [proW], G5B38_06505 [proW], G5B38_06685 [proW], G5B38_08400 [proW], G5B38_12445 [proW], G5B38_14825 [proW], G5B38_19375 [proW], G5B38_19380 [proW], G5B38_21565 [proW]) + proX group (proX, G5B38_01495 [proX], G5B38_03245 [proX], G5B38_06475 [proX], G5B38_06515 [proX], G5B38_08390 [proX], G5B38_14820 [proX], G5B38_19365 [proX], G5B38_21575 [proX]) (relation type not given)
Hydroxyproline is linked to the complex of G5B38_02530 [lhpP] + G5B38_02525 [lhpM] + G5B38_02515 [lhpO] + G5B38_02520 [lhpN] (relation type not given)
L-Valine/L-Leucine/L-Isoleucine is linked to the complex of G5B38_02315 [livF] group (G5B38_02315 [livF], G5B38_05765 [livF], G5B38_08300 [livF], G5B38_09735 [livF], G5B38_10735 [livF], G5B38_10810 [livF], G5B38_12210 [livF], G5B38_18220 [livF], G5B38_19295 [livF]) + G5B38_10740 [livG] group (G5B38_10740 [livG], G5B38_10815 [livG], G5B38_02310 [livG], G5B38_05760 [livG], G5B38_08305 [livG], G5B38_09765 [livG], G5B38_12215 [livG], G5B38_18215 [livG], G5B38_19290 [livG]) + G5B38_02305 [livM] group (G5B38_02305 [livM], G5B38_08315 [livM], G5B38_09745 [livM], G5B38_12220 [livM], G5B38_18230 [livM], G5B38_19285 [livM]) + G5B38_02300 [livH] group (G5B38_02300 [livH], G5B38_05750 [livH], G5B38_08310 [livH], G5B38_09760 [livH], G5B38_10745 [livH], G5B38_10820 [livH], G5B38_12225 [livH], G5B38_18225 [livH], G5B38_19280 [livH]) + G5B38_02295 [livK] group (G5B38_02295 [livK], G5B38_05745 [livK], G5B38_08295 [livK], G5B38_09400 [livK], G5B38_09740 [livK], G5B38_10750 [livK], G5B38_10825 [livK], G5B38_12095 [livK], G5B38_18210 [livK], G5B38_19300 [livK]) (relation type not given)
Urea is linked to the complex of urtE + urtD + urtC + urtB + G5B38_09435 [urtA] (relation type not given)
Phospholipid is linked to the complex of G5B38_02805 [mlaF] + G5B38_02800 [mlaE] + G5B38_14570 [mlaC] + mlaD (relation type not given)
Adenosine/Inosine/Uridine is linked to the complex of G5B38_03295 [bmpA]/G5B38_04865 [bmpA]/G5B38_13540 [bmpA] + G5B38_03310 [nupC]/G5B38_04860 [nupC]/G5B38_13560 [nupC] + G5B38_03300 [nupA]/G5B38_04850 [nupA]/G5B38_13545 [nupA] + G5B38_03305 [nupB]/G5B38_04855 [nupB]/G5B38_13550 [nupB] (relation type not given)
Glycerol is linked to the complex of G5B38_02950 [glpS] + G5B38_02935 [glpQ] + G5B38_02940 [glpP] + G5B38_02955 [glpV] + G5B38_02945 [glpT] (relation type not given)

Genes
G5B38_01455: sulfate ABC transporter substrate-binding protein [K05772]
G5B38_13895: ABC transporter permease subunit [K05773]
G5B38_13900: ABC transporter ATP-binding protein [K06857; EC 7.3.2.6]
G5B38_09480: ABC transporter substrate-binding protein [K15551]
G5B38_09490: ABC transporter permease subunit [K15552]
G5B38_09485: ABC transporter ATP-binding protein [K10831; EC 7.6.2.7]
G5B38_06875: ABC transporter substrate-binding protein [K15598]
G5B38_06890: ABC transporter permease [K15599]
G5B38_06885: ABC transporter ATP-binding protein [K15600]
modA (G5B38_05890): molybdate ABC transporter substrate-binding protein [K02020]
modB (G5B38_05885): molybdate ABC transporter permease subunit [K02018]
modC (G5B38_05880): molybdenum ABC transporter ATP-binding protein [K02017; EC 7.3.2.5]
G5B38_01320: putative 2-aminoethylphosphonate ABC transporter substrate-binding protein [K02012]
G5B38_08640: extracellular solute-binding protein [K02012]
G5B38_20685: extracellular solute-binding protein [K02012]
G5B38_01330: putative 2-aminoethylphosphonate ABC transporter permease subunit [K02011]
G5B38_05845: iron ABC transporter permease [K02011]
G5B38_20690: iron ABC transporter permease [K02011]
G5B38_01325: putative 2-aminoethylphosphonate ABC transporter ATP-binding protein [K02010; EC 7.2.2.7]
G5B38_02880: ABC transporter ATP-binding protein [K02010; EC 7.2.2.7]
G5B38_20695: ABC transporter ATP-binding protein [K02010; EC 7.2.2.7]
G5B38_03585: extracellular solute-binding protein [K11069]
G5B38_04910: extracellular solute-binding protein [K11069]
G5B38_12640: extracellular solute-binding protein [K11069]
G5B38_17195: extracellular solute-binding protein [K11069]
G5B38_17240: extracellular solute-binding protein [K11069]
G5B38_17375: extracellular solute-binding protein [K11069]
G5B38_20490: extracellular solute-binding protein [K11069]
G5B38_20950: extracellular solute-binding protein [K11069]
G5B38_04905: ABC transporter permease [K11070]
G5B38_12625: ABC transporter permease [K11070]
G5B38_17210: ABC transporter permease [K11070]
G5B38_17235: ABC transporter permease [K11070]
G5B38_17385: ABC transporter permease [K11070]
G5B38_20495: ABC transporter permease [K11070]
G5B38_20955: ABC transporter permease [K11070]
G5B38_04900: ABC transporter permease [K11071]
G5B38_12630: ABC transporter permease [K11071]
G5B38_17205: ABC transporter permease [K11071]
G5B38_17230: ABC transporter permease [K11071]
G5B38_17380: ABC transporter permease [K11071]
G5B38_20500: ABC transporter permease [K11071]
G5B38_20960: ABC transporter permease [K11071]
G5B38_04895: ABC transporter ATP-binding protein [K11072; EC 7.6.2.11]
G5B38_12635: ABC transporter ATP-binding protein [K11072; EC 7.6.2.11]
G5B38_17200: ABC transporter ATP-binding protein [K11072; EC 7.6.2.11]
G5B38_17245: ABC transporter ATP-binding protein [K11072; EC 7.6.2.11]
G5B38_17390: ABC transporter ATP-binding protein [K11072; EC 7.6.2.11]
G5B38_20505: ABC transporter ATP-binding protein [K11072; EC 7.6.2.11]
G5B38_09910: polyamine ABC transporter substrate-binding protein [K11073]
G5B38_12835: polyamine ABC transporter substrate-binding protein [K11073]
G5B38_12820: ABC transporter permease [K11074]
G5B38_12825: ABC transporter permease subunit [K11075]
G5B38_12830: ABC transporter ATP-binding protein [K11076; EC 7.6.2.16]
G5B38_01495: ABC transporter substrate-binding protein [K02002]
G5B38_03245: ABC transporter substrate-binding protein [K02002]
G5B38_06475: hypothetical protein [K02002]
G5B38_06515: ABC transporter substrate-binding protein [K02002]
proX (G5B38_06680): glycine betaine/L-proline ABC transporter substrate-binding protein ProX [K02002]
G5B38_08390: ABC transporter substrate-binding protein [K02002]
proX (G5B38_12440): glycine betaine/L-proline ABC transporter substrate-binding protein ProX [K02002]
G5B38_14820: ABC transporter substrate-binding protein [K02002]
G5B38_19365: glycine betaine ABC transporter substrate-binding protein [K02002]
G5B38_21575: ABC transporter substrate-binding protein [K02002]
G5B38_01505: ABC transporter permease subunit [K02001]
G5B38_03255: ABC transporter permease subunit [K02001]
G5B38_06485: ABC transporter permease subunit [K02001]
G5B38_06505: ABC transporter permease subunit [K02001]
G5B38_06685: ABC transporter permease subunit [K02001]
G5B38_08400: ABC transporter permease subunit [K02001]
G5B38_12445: proline/glycine betaine ABC transporter permease [K02001]
G5B38_14825: proline/glycine betaine ABC transporter permease [K02001]
G5B38_19375: ABC transporter permease subunit [K02001]
G5B38_19380: ABC transporter permease subunit [K02001]
G5B38_21565: ABC transporter permease subunit [K02001]
G5B38_01500: betaine/proline/choline family ABC transporter ATP-binding protein [K02000; EC 7.6.2.9]
G5B38_03250: betaine/proline/choline family ABC transporter ATP-binding protein [K02000; EC 7.6.2.9]
G5B38_06480: ATP-binding cassette domain-containing protein [K02000; EC 7.6.2.9]
G5B38_06510: betaine/proline/choline family ABC transporter ATP-binding protein [K02000; EC 7.6.2.9]
G5B38_06690: betaine/proline/choline family ABC transporter ATP-binding protein [K02000; EC 7.6.2.9]
G5B38_08395: betaine/proline/choline family ABC transporter ATP-binding protein [K02000; EC 7.6.2.9]
G5B38_12450: glycine betaine/L-proline ABC transporter ATP-binding protein [K02000; EC 7.6.2.9]
G5B38_14830: glycine betaine/L-proline ABC transporter ATP-binding protein [K02000; EC 7.6.2.9]
G5B38_19370: betaine/proline/choline family ABC transporter ATP-binding protein [K02000; EC 7.6.2.9]
G5B38_21570: betaine/proline/choline family ABC transporter ATP-binding protein [K02000; EC 7.6.2.9]
G5B38_14570: ABC transporter substrate-binding protein [K07323]
mlaD (G5B38_05820): outer membrane lipid asymmetry maintenance protein MlaD [K02067]
G5B38_02800: ABC transporter permease [K02066]
G5B38_02805: ATP-binding cassette domain-containing protein [K02065]
G5B38_03295: BMP family ABC transporter substrate-binding protein [K07335]
G5B38_04865: BMP family ABC transporter substrate-binding protein [K07335]
G5B38_13540: BMP family ABC transporter substrate-binding protein [K07335]
G5B38_03305: ABC transporter permease [K23535]
G5B38_04855: ABC transporter permease [K23535]
G5B38_13550: ABC transporter permease [K23535]
G5B38_03310: ABC transporter permease [K23536]
G5B38_04860: ABC transporter permease [K23536]
G5B38_13560: ABC transporter permease [K23536]
G5B38_03300: ABC transporter ATP-binding protein [K23537]
G5B38_04850: ABC transporter ATP-binding protein [K23537]
G5B38_13545: ABC transporter ATP-binding protein [K23537]
G5B38_02955: carbohydrate ABC transporter substrate-binding protein [K17321]
G5B38_02940: sugar ABC transporter permease [K17322]
G5B38_02935: carbohydrate ABC transporter permease [K17323]
G5B38_02950: ABC transporter ATP-binding protein [K17324]
G5B38_02945: ABC transporter ATP-binding protein [K17325]
G5B38_02585: phosphate ABC transporter substrate-binding protein [K02040]
G5B38_11580: OmpA family protein [K02040]
pstC (G5B38_02580): phosphate ABC transporter permease subunit PstC [K02037]
pstA (G5B38_02575): phosphate ABC transporter permease PstA [K02038]
G5B38_02570: phosphate ABC transporter ATP-binding protein [K02036; EC 7.3.2.1]
G5B38_14140: phosphate/phosphite/phosphonate ABC transporter substrate-binding protein [K02044]
phnD (G5B38_18125): phosphate/phosphite/phosphonate ABC transporter substrate-binding protein [K02044]
phnE (G5B38_14150): phosphonate ABC transporter, permease protein PhnE [K02042]
G5B38_14155: ABC transporter permease subunit [K02042]
phnE (G5B38_18135): phosphonate ABC transporter, permease protein PhnE [K02042]
phnE (G5B38_18140): phosphonate ABC transporter, permease protein PhnE [K02042]
phnC (G5B38_14145): phosphonate ABC transporter ATP-binding protein [K02041; EC 7.3.2.2]
phnC (G5B38_18130): phosphonate ABC transporter ATP-binding protein [K02041; EC 7.3.2.2]
G5B38_09195: amino acid ABC transporter substrate-binding protein [K09969]
G5B38_14650: amino acid ABC transporter substrate-binding protein [K09969]
G5B38_09200: ABC transporter permease subunit [K09970]
G5B38_14655: ABC transporter permease subunit [K09970]
G5B38_09205: amino acid ABC transporter permease [K09971]
G5B38_14660: amino acid ABC transporter permease [K09971]
G5B38_01340: amino acid ABC transporter ATP-binding protein [K09972; EC 7.4.2.1]
G5B38_09210: amino acid ABC transporter ATP-binding protein [K09972; EC 7.4.2.1]
G5B38_14665: amino acid ABC transporter ATP-binding protein [K09972; EC 7.4.2.1]
G5B38_14530: amino acid ABC transporter substrate-binding protein [K16961]
G5B38_14525: amino acid ABC transporter permease [K16962]
G5B38_14520: amino acid ABC transporter ATP-binding protein [K16963]
G5B38_10880: transporter substrate-binding domain-containing protein [K10022]
G5B38_10870: ABC transporter permease subunit [K10023]
G5B38_10875: ABC transporter permease subunit [K10024]
G5B38_10885: ATP-binding cassette domain-containing protein [K10025; EC 7.4.2.1]
G5B38_02530: transporter substrate-binding domain-containing protein [K23061]
G5B38_02525: amino acid ABC transporter permease [K23062]
G5B38_02520: amino acid ABC transporter permease [K23063]
G5B38_02515: amino acid ABC transporter ATP-binding protein [K23064; EC 7.4.2.1]
G5B38_02295: ABC transporter substrate-binding protein [K01999]
G5B38_05745: ABC transporter substrate-binding protein [K01999]
G5B38_08295: ABC transporter substrate-binding protein [K01999]
G5B38_09400: transporter substrate-binding domain-containing protein [K01999]
G5B38_09740: ABC transporter substrate-binding protein [K01999]
G5B38_10750: ABC transporter substrate-binding protein [K01999]
G5B38_10825: ABC transporter substrate-binding protein [K01999]
G5B38_12095: ABC transporter substrate-binding protein [K01999]
G5B38_18210: ABC transporter substrate-binding protein [K01999]
G5B38_19300: ABC transporter substrate-binding protein [K01999]
G5B38_02300: branched-chain amino acid ABC transporter permease [K01997]
G5B38_05750: branched-chain amino acid ABC transporter permease [K01997]
G5B38_08310: branched-chain amino acid ABC transporter permease [K01997]
G5B38_09760: branched-chain amino acid ABC transporter permease [K01997]
G5B38_10745: branched-chain amino acid ABC transporter permease [K01997]
G5B38_10820: branched-chain amino acid ABC transporter permease [K01997]
G5B38_12225: branched-chain amino acid ABC transporter permease [K01997]
G5B38_18225: branched-chain amino acid ABC transporter permease [K01997]
G5B38_19280: branched-chain amino acid ABC transporter permease [K01997]
G5B38_02305: branched-chain amino acid ABC transporter permease [K01998]
G5B38_08315: branched-chain amino acid ABC transporter permease [K01998]
G5B38_09745: branched-chain amino acid ABC transporter permease [K01998]
G5B38_10740: branched-chain amino acid ABC transporter ATP-binding protein/permease [K01995]
G5B38_10815: branched-chain amino acid ABC transporter ATP-binding protein/permease [K01995]
G5B38_12220: branched-chain amino acid ABC transporter permease [K01998]
G5B38_18230: branched-chain amino acid ABC transporter permease [K01998]
G5B38_19285: branched-chain amino acid ABC transporter permease [K01998]
G5B38_02310: ABC transporter ATP-binding protein [K01995]
G5B38_05760: ABC transporter ATP-binding protein [K01995]
G5B38_08305: ABC transporter ATP-binding protein [K01995]
G5B38_09765: ABC transporter ATP-binding protein [K01995]
G5B38_12215: ABC transporter ATP-binding protein [K01995]
G5B38_18215: ABC transporter ATP-binding protein [K01995]
G5B38_19290: ABC transporter ATP-binding protein [K01995]
G5B38_02315: ABC transporter ATP-binding protein [K01996]
G5B38_05765: ABC transporter ATP-binding protein [K01996]
G5B38_08300: ABC transporter ATP-binding protein [K01996]
G5B38_09735: ABC transporter ATP-binding protein [K01996]
G5B38_10735: ABC transporter ATP-binding protein [K01996]
G5B38_10810: ABC transporter ATP-binding protein [K01996]
G5B38_12210: ABC transporter ATP-binding protein [K01996]
G5B38_18220: ABC transporter ATP-binding protein [K01996]
G5B38_19295: ABC transporter ATP-binding protein [K01996]
G5B38_09435: transporter substrate-binding protein [K11959]
urtB (G5B38_09430): urea ABC transporter permease subunit UrtB [K11960]
urtC (G5B38_09425): urea ABC transporter permease subunit UrtC [K11961]
urtD (G5B38_09420): urea ABC transporter ATP-binding protein UrtD [K11962]
urtE (G5B38_09415): urea ABC transporter ATP-binding subunit UrtE [K11963]
G5B38_15770: ABC transporter substrate-binding protein [K13893]
